MapMan bin: Lipid metabolism > lipid degradation > phospholipase activities > phospholipase C activities
Species: Aegilops tauschii
Database: MapMan bin assignment (PLAZA 5.0)
Identifier: 5.7.2.3
Parent bin: Lipid metabolism > lipid degradation > phospholipase activities
Child terms with annotated genes: Lipid metabolism > lipid degradation > phospholipase activities > phospholipase C activities > phospholipase C (nPLC) (4)

Lipid metabolism > lipid degradation > phospholipase activities > phospholipase C activities > phospholipase C (nPLC) (4):
- AET3Gv21148700
- AET3Gv20181000
- AET5Gv21127000
- AET4Gv20023600
